One subsystem of KBase model GCF_000013865.1, a genome-scale metabolic model of Polaromonas sp. JS666: 17 reactions and 28 genes.
The model file names no subsystems; reactions are grouped by the subsystem or pathway that their identifiers have in BiGG, VMH, KEGG or MetaCyc, so a group may be only a fragment of its pathway.

- NAD + (S)-3-Hydroxyhexadecanoyl-CoA ⇌ NADH + H+ + 3-Oxopalmitoyl-CoA in the cytosol. (S)-3-Hydroxyhexadecanoyl-CoA:NAD+ oxidoreductase (EC 1.1.1.211, 1.1.1.35), encoded by BPRO_RS19760 and BPRO_RS12775 and BPRO_RS15045 and BPRO_RS14730 and BPRO_RS12290. KEGG R04737.
- Acetyl-CoA + Myristoyl-CoA ⇌ CoA + 3-Oxopalmitoyl-CoA in the cytosol. myristoyl-CoA:acetylCoA C-myristoyltransferase (EC 2.3.1.155, 2.3.1.16), encoded by BPRO_RS19745 and BPRO_RS12770 and BPRO_RS10650 and BPRO_RS07830 and BPRO_RS15040 and BPRO_RS20910. KEGG R03991.
- Acetyl-CoA + Hexanoyl-CoA ⇌ CoA + 3-Oxooctanoyl-CoA in the cytosol. Hexanoyl-CoA:acetyl-CoA C-acyltransferase (EC 2.3.1.16), encoded by BPRO_RS12770 and BPRO_RS07830 and BPRO_RS10650 and BPRO_RS19745 and BPRO_RS15040 and BPRO_RS20910. KEGG R04747.
- NAD + (S)-Hydroxyoctanoyl-CoA ⇌ NADH + H+ + 3-Oxooctanoyl-CoA in the cytosol. (S)-Hydroxyoctanoyl-CoA:NAD+ oxidoreductase (EC 1.1.1.211, 1.1.1.35), encoded by BPRO_RS19760 and BPRO_RS12775 and BPRO_RS15045 and BPRO_RS14730 and BPRO_RS12290. KEGG R04745.
- (S)-Hydroxydecanoyl-CoA ⇌ H2O + (2E)-Decenoyl-CoA in the cytosol. (S)-Hydroxydecanoyl-CoA hydro-lyase (EC 4.2.1.17, 4.2.1.74), encoded by BPRO_RS19635 and BPRO_RS19150 and BPRO_RS23540 and BPRO_RS26275 and BPRO_RS26375 and BPRO_RS26430 and BPRO_RS02900 and BPRO_RS13670 and BPRO_RS19760 and BPRO_RS08130 and BPRO_RS18345 and BPRO_RS12775 and BPRO_RS15540 and BPRO_RS03190 and BPRO_RS14735 and BPRO_RS12080. KEGG R04744.
- (S)-3-Hydroxydodecanoyl-CoA ⇌ H2O + (2E)-Dodecenoyl-CoA in the cytosol. (S)-3-Hydroxydodecanoyl-CoA hydro-lyase (EC 4.2.1.17, 4.2.1.74), encoded by BPRO_RS19150 and BPRO_RS19635 and BPRO_RS23540 and BPRO_RS26275 and BPRO_RS26375 and BPRO_RS26430 and BPRO_RS02900 and BPRO_RS13670 and BPRO_RS19760 and BPRO_RS08130 and BPRO_RS18345 and BPRO_RS15540 and BPRO_RS12775 and BPRO_RS03190 and BPRO_RS14735 and BPRO_RS12080. KEGG R04170.
- NAD + (S)-3-Hydroxytetradecanoyl-CoA ⇌ NADH + H+ + 3-Oxotetradecanoyl-CoA in the cytosol. (S)-3-Hydroxytetradecanoyl-CoA:NAD+ oxidoreductase (EC 1.1.1.211, 1.1.1.35), encoded by BPRO_RS19760 and BPRO_RS12775 and BPRO_RS15045 and BPRO_RS14730 and BPRO_RS12290. KEGG R04739.
- Acetyl-CoA + Lauroyl-CoA ⇌ CoA + 3-Oxotetradecanoyl-CoA in the cytosol. Lauroyl-CoA:acetyl-CoA C-acyltransferase (EC 2.3.1.16), encoded by BPRO_RS12770 and BPRO_RS07830 and BPRO_RS10650 and BPRO_RS19745 and BPRO_RS15040 and BPRO_RS20910. KEGG R03858.
- (S)-3-Hydroxyhexadecanoyl-CoA ⇌ H2O + (2E)-Hexadecenoyl-CoA in the cytosol. (S)-3-Hydroxyhexadecanoyl-CoA hydro-lyase (EC 4.2.1.17, 4.2.1.74), encoded by BPRO_RS19635 and BPRO_RS19150 and BPRO_RS23540 and BPRO_RS26275 and BPRO_RS26375 and BPRO_RS26430 and BPRO_RS02900 and BPRO_RS13670 and BPRO_RS19760 and BPRO_RS12775 and BPRO_RS15540 and BPRO_RS18345 and BPRO_RS08130 and BPRO_RS03190 and BPRO_RS14735 and BPRO_RS12080. KEGG R04738.
- NAD + (S)-Hydroxydecanoyl-CoA ⇌ NADH + H+ + 3-Oxodecanoyl-CoA in the cytosol. (S)-Hydroxydecanoyl-CoA:NAD+ oxidoreductase (EC 1.1.1.211, 1.1.1.35), encoded by BPRO_RS19760 and BPRO_RS12775 and BPRO_RS15045 and BPRO_RS14730 and BPRO_RS12290. KEGG R04743.
- Acetyl-CoA + Octanoyl-CoA ⇌ CoA + 3-Oxodecanoyl-CoA in the cytosol. Octanoyl-CoA:acetyl-CoA C-acyltransferase (EC 2.3.1.16), encoded by BPRO_RS12770 and BPRO_RS07830 and BPRO_RS10650 and BPRO_RS19745 and BPRO_RS15040 and BPRO_RS20910. KEGG R03778.
- (S)-Hydroxyoctanoyl-CoA ⇌ H2O + (2E)-Octenoyl-CoA in the cytosol. (S)-Hydroxyoctanoyl-CoA hydro-lyase (EC 4.2.1.17, 4.2.1.74), encoded by BPRO_RS19635 and BPRO_RS19150 and BPRO_RS23540 and BPRO_RS26275 and BPRO_RS26375 and BPRO_RS26430 and BPRO_RS02900 and BPRO_RS13670 and BPRO_RS19760 and BPRO_RS12775 and BPRO_RS15540 and BPRO_RS18345 and BPRO_RS08130 and BPRO_RS03190 and BPRO_RS14735 and BPRO_RS12080. KEGG R04746.
- Acetyl-CoA + Decanoyl-CoA ⇌ CoA + 3-Oxododecanoyl-CoA in the cytosol. Decanoyl-CoA:acetyl-CoA C-acyltransferase (EC 2.3.1.16), encoded by BPRO_RS19745 and BPRO_RS12770 and BPRO_RS10650 and BPRO_RS07830 and BPRO_RS15040 and BPRO_RS20910. KEGG R04742.
- NAD + (S)-3-Hydroxydodecanoyl-CoA ⇌ NADH + H+ + 3-Oxododecanoyl-CoA in the cytosol. (S)-3-Hydroxydodecanoyl-CoA:NAD+ oxidoreductase (EC 1.1.1.211, 1.1.1.35), encoded by BPRO_RS19760 and BPRO_RS12775 and BPRO_RS15045 and BPRO_RS14730 and BPRO_RS12290. KEGG R04741.
- NAD + (S)-Hydroxyhexanoyl-CoA ⇌ NADH + H+ + 3-Oxohexanoyl-CoA in the cytosol. (S)-Hydroxyhexanoyl-CoA:NAD+ oxidoreductase (EC 1.1.1.211, 1.1.1.35), encoded by BPRO_RS19760 and BPRO_RS12775 and BPRO_RS15045 and BPRO_RS14730 and BPRO_RS12290. KEGG R04748.
- Acetyl-CoA + Butyryl-CoA ⇌ CoA + 3-Oxohexanoyl-CoA in the cytosol. butanoyl-CoA:acetyl-CoA C-butanoyltransferase (EC 2.3.1.16, 2.3.1.9), encoded by (BPRO_RS12770 and BPRO_RS07830 and BPRO_RS10650 and BPRO_RS19745 and BPRO_RS15040 and BPRO_RS20910) or (BPRO_RS06095 and BPRO_RS19140 and BPRO_RS19745 and BPRO_RS12770 and BPRO_RS15550 and BPRO_RS10650 and BPRO_RS07830 and BPRO_RS15040). KEGG R01177.
- (S)-3-Hydroxytetradecanoyl-CoA ⇌ H2O + (2E)-Tetradecenoyl-CoA in the cytosol. (S)-3-Hydroxytetradecanoyl-CoA hydro-lyase (EC 4.2.1.17, 4.2.1.74), encoded by BPRO_RS19150 and BPRO_RS19635 and BPRO_RS23540 and BPRO_RS26275 and BPRO_RS26375 and BPRO_RS26430 and BPRO_RS02900 and BPRO_RS13670 and BPRO_RS19760 and BPRO_RS12775 and BPRO_RS15540 and BPRO_RS18345 and BPRO_RS08130 and BPRO_RS03190 and BPRO_RS14735 and BPRO_RS12080. KEGG R04740.

Genes: BPRO_RS19760, BPRO_RS12775, BPRO_RS15045, BPRO_RS14730, BPRO_RS12290, BPRO_RS12770, BPRO_RS07830, BPRO_RS10650, BPRO_RS19745, BPRO_RS15040, BPRO_RS20910, BPRO_RS19635, BPRO_RS19150, BPRO_RS23540, BPRO_RS26275, BPRO_RS26375, BPRO_RS26430, BPRO_RS02900, BPRO_RS13670, BPRO_RS08130, BPRO_RS18345, BPRO_RS15540, BPRO_RS03190, BPRO_RS14735, BPRO_RS12080, BPRO_RS06095, BPRO_RS19140, BPRO_RS15550

Subsystem: Fatty acid elongation